Organism: Selaginella moellendorffii
Source: MapMan bin assignment (PLAZA 5.0)

Infection-specific kinase (1):
SMO134G0291

LysM receptor kinase (1):
SMO143G0296

Calcium cation channel (5):
SMO347G0514, SMO347G0173, SMO340G0070, SMO174G0094, SMO351G0438

CCaMK-IPD3 kinase complex (1):
SMO353G0224

NSP1-NSP2 nodulation initiation complex (3):
SMO118G0473, SMO137G0249, SMO351G0504

Transcription factor (4):
SMO119G0418, SMO141G0305, SMO147G0303, SMO343G0120

Transcription factor (2):
SMO358G0514, SMO137G0339

Ubiquitin E3 ligase (2):
SMO147G0392, SMO165G0016

MapMan bin: External stimuli response > symbiont > symbiosis signalling pathway
Identifier: 26.10.1
Parent bin: External stimuli response > symbiont
Child terms with annotated genes: External stimuli response > symbiont > symbiosis signalling pathway > infection-specific kinase (RINRK) (1); External stimuli response > symbiont > symbiosis signalling pathway > LysM receptor kinase (NFR5/NFP) (1); External stimuli response > symbiont > symbiosis signalling pathway > calcium cation channel (DMI1/Pollux/Castor) (5); External stimuli response > symbiont > symbiosis signalling pathway > CCaMK-IPD3 kinase complex (1); External stimuli response > symbiont > symbiosis signalling pathway > NSP1-NSP2 nodulation initiation complex (3); External stimuli response > symbiont > symbiosis signalling pathway > transcription factor (ERN1) (4); External stimuli response > symbiont > symbiosis signalling pathway > transcription factor (NIN) (2); External stimuli response > symbiont > symbiosis signalling pathway > ubiquitin E3 ligase (CERBERUS/LIN) (2)
